# Alzheimer disease - Rousettus aegyptiacus (Egyptian rousette)
KEGG pathway ray05010
Organism: Rousettus aegyptiacus (Egyptian rousette) (Eukaryotes > Animals > Mammals > Chiroptera)
Projected from a reference pathway through KEGG orthologs, so not all of it need apply to this organism.
Class: Human Diseases > Neurodegenerative disease

Interactions and regulation (reference wiring, genes placed by orthology)
- APP binds NAE1 and APBB1.
- APP inhibits GAPDH/107512713 [GAPDH]/107516170 [GAPDH].
- MAPT inhibits ND1 group (ND1, ND2, ND3, ND4, ND4L, ND5, ND6, NDUFV1, NDUFV2, NDUFV3, NDUFA1, NDUFA2, NDUFA3, COXFA4L2, COXFA4, NDUFA5, NDUFA6, NDUFA7, NDUFA8, NDUFA9, NDUFA10, NDUFAB1, NDUFA11, NDUFA12, NDUFA13, NDUFB1, NDUFB2, NDUFB3, NDUFB4, NDUFB5, NDUFB6, NDUFB7, NDUFB8, NDUFB9, NDUFB10, NDUFB11, NDUFS1, NDUFS2, NDUFS3, NDUFS4, NDUFS5, NDUFS6, NDUFS7, NDUFS8, NDUFC1, NDUFC2, 107500340 [NDUFA4]).
- Manganese(2+) inhibits SDHA group (SDHA, SDHB, SDHC, SDHD).
- RTN3/RTN4 inhibits BACE1/BACE2.
- Hg inhibits MME.
- The complex of APOE + LPL activates LRP1.
- Amyloid beta protein 40/Amyloid beta protein 42 activates PPID.
- Amyloid beta protein 40/Amyloid beta protein 42 inhibits COX3 group (COX3, COX1, COX2, COX7A2L, 107502351 [COX4], 107512889 [COX4], 107510524 [COX5A], 107509970 [COX5B], 107501251 [COX6A], 107505626 [COX6A], 107497665 [COX6B], 107513145 [COX6B], 107515431 [COX6B], 107507599 [COX6C], 107511938 [COX6C], 107497645 [COX7A], 107509286 [COX7A], 118603974 [COX7A], 107503849 [COX7B], 107519004 [COX7B], 107498048 [COX7C], 107503648 [COX7C], 107497080 [COX8]) and HSD17B10.
- PPID activates VDAC1 group (VDAC1, VDAC2, VDAC3, SLC25A5, SLC25A4, SLC25A31, SLC25A6, PPIF, 107509488 [VDAC2], 107498648 [SLC25A4S]).
- 107504184 [CYC]/107518128 [CYC] activates CASP9.
- CASP9 activates CASP3.
- APAF1 activates CASP9.
- Amyloid beta protein 40/Amyloid beta protein 42 activates FAS/TNFRSF1A, CHRM1 group (CHRM1, CHRM3, CHRM5, GRM5), AGER, GRIN1 group (GRIN1, GRIN2A, GRIN2B, GRIN2C, GRIN2D), CACNA1C group (CACNA1C, CACNA1D, CACNA1F, CACNA1S) and CHRNA7.
- Amyloid beta protein 40/Amyloid beta protein 42 indirectly activates DKK4/DKK1/DKK2.
- CHRM1 group activates GNAQ.
- GNAQ activates PLCB3 group (PLCB3, PLCB1, PLCB2, PLCB4).
- PLCB3 group activates D-myo-Inositol 1,4,5-trisphosphate.
- D-myo-Inositol 1,4,5-trisphosphate activates ITPR1/ITPR2/ITPR3.
- FAS/TNFRSF1A activates FADD.
- FADD activates CASP8.
- CASP8 activates BID and CASP3.
- DKK4/DKK1/DKK2 inhibits WNT1 group (WNT1, WNT2B, WNT2, WNT3, WNT3A, WNT4, WNT5B, WNT5A, WNT6, WNT7A, WNT7B, WNT8B, WNT8A, WNT9B, WNT9A, WNT10B, WNT10A, WNT11, WNT16).
- WNT1 group activates the complex of LRP5/LRP6 + FZD1 group (FZD1, FZD7, FZD2, FZD3, FZD4, FZD8, FZD5, FZD6, FZD10, FZD9).
- The complex of LRP5/LRP6 + FZD1 group activates DVL3/DVL2/DVL1.
- DVL3/DVL2/DVL1 inhibits GSK3B.
- GSK3B activates MAPT by phosphorylation.
- GSK3B inhibits CTNNB1 by phosphorylation.
- MAPT inhibits TUBA8 group (TUBA8, 107497847 [TUBA], 107497857 [TUBA], 107514241 [TUBA], 107514242 [TUBA], 107514243 [TUBA], 107516732 [TUBA], 107516782 [TUBA]) and TUBB6 group (TUBB6, TUBB, TUBB1, TUBB4B, TUBB4A, TUBB2A, TUBB2B, 107502098 [TUBB]).
- AGER activates NOX1/CYBB/NOX4 and HRAS/KRAS/NRAS.
- HRAS/KRAS/NRAS activates ARAF/BRAF/RAF1.
- ARAF/BRAF/RAF1 activates MAP2K1/MAP2K2 by phosphorylation.
- MAP2K1/MAP2K2 activates MAPK1/MAPK3 by phosphorylation.
- NOX1/CYBB/NOX4 activates Superoxide.
- Superoxide activates RELA/NFKB1.
- RELA/NFKB1 induces expression of NOS2, PTGS2, TNF, IL6, IL1A/IL1B and CSF1.
- Calcium cation activates PPP3CC group (PPP3CC, PPP3CB, PPP3CA, PPP3R2, PPP3R1), NOS1, CAPN1/CAPN2 and CALML4 group (CALML4, CALM2, CALM1, CALM3, CALML6, 107501627 [CALM]).
- Calcium cation indirectly activates MAPK1/MAPK3.
- MAPK1/MAPK3 activates CASP3.
- CALML4 group activates PPP3CC group.
- PPP3CC group activates BAD by dephosphorylation.
- PPP3CC group activates GSK3B.
- GSK3B activates ARAF/BRAF/RAF1 and MAP2K1/MAP2K2 by phosphorylation.
- NOS1 activates Nitric oxide.
- CAPN1/CAPN2 activates CDK5R1.
- PSEN1/PSEN2 activates RYR3 and ITPR1/ITPR2/ITPR3.
- PSEN1/PSEN2 inhibits EIF2AK3 and ERN1.
- PSEN1/PSEN2 indirectly inhibits ATF6.
- EIF2AK3 activates EIF2S1.
- EIF2S1 activates ATF4.
- ATF4 induces expression of DDIT3.
- ERN1 activates XBP1.
- ERN1 binds TRAF2.
- TRAF2 activates MAP3K5.
- MAP3K5 activates MAP2K7 by phosphorylation.
- MAP2K7 activates MAPK8/MAPK9/MAPK10 by phosphorylation.
- ATF6 induces expression of XBP1 and DDIT3.
- Amyloid beta protein 40/Amyloid beta protein 42 inhibits the complex of PSMA6 group (PSMA6, PSMA2, PSMA4, PSMA7, PSMA8, PSMA5, PSMA1, PSMA3, PSMB6, PSMB7, PSMB3, PSMB2, PSMB5, PSMB1, PSMB4) + PSMC2 group (PSMC2, PSMC1, PSMC4, PSMC6, PSMC3, PSMC5, PSMD2, PSMD1, PSMD3, PSMD9, PSMD12, PSMD11, PSMD6, PSMD7, PSMD13, PSMD4, PSMD14, PSMD8, ADRM1, SEM1, 107498695 [PSMC4]).
- 107504291 [CASP12] activates CASP3.
- Zinc cation activates GSK3B.
- Amyloid beta protein 40/Amyloid beta protein 42 activates MAP3K5.
- Fe2+ activates CDK5.
- CDK5 activates GSK3B.
- CDK5 activates MAPT by phosphorylation.
- CDK5R1 activates MAPT by phosphorylation.
- CASP3 activates MAPT.
- CASP7 activates MAPT.
- PSEN1 activates GSK3B.
- GSK3B inhibits KIF5A group (KIF5A, KIF5C, KIF5B, KLC2, KLC1, KLC4, KLC3) by phosphorylation.
- [Protein]-N(epsilon)-(carboxymethyl)lysine/[Protein]-N(epsilon)-(carboxyethyl)lysine/[Protein]-pyrraline activates AGER.
- AMBRA1 activates BECN2/BECN1 by phosphorylation.
- TNF activates TNFRSF1A.
- INS activates INSR.
- INSR activates IRS1/IRS2/IRS4 by phosphorylation.
- IRS1/IRS2/IRS4 activates PIK3CB group (PIK3CB, PIK3CA, PIK3CD, PIK3R1, PIK3R2, 107517899 [PIK3R1_2_3]).
- PIK3CB group activates Phosphatidylinositol-3,4,5-trisphosphate.
- Phosphatidylinositol-3,4,5-trisphosphate activates AKT1/AKT3/AKT2.
- EIF2AK2 inhibits IRS1/IRS2/IRS4 by phosphorylation.
- MAPK8/MAPK9/MAPK10 inhibits IRS1/IRS2/IRS4 by phosphorylation.
- CHUK/IKBKB/IKBKG inhibits IRS1/IRS2/IRS4 by phosphorylation.
- MTOR inhibits the complex of ULK1/ULK2 + ATG13 + RB1CC1 + ATG101 by phosphorylation.
- The complex of BECN2/BECN1 + PIK3R4 + PIK3C3 + ATG14 + NRBF2 activates 1-Phosphatidyl-1D-myo-inositol 3-phosphate.
- 1-Phosphatidyl-1D-myo-inositol 3-phosphate activates WIPI2/WIPI1.
- ATG2A/ATG2B binds WIPI2/WIPI1.

Genes
- 107512713: LOW QUALITY PROTEIN: glyceraldehyde-3-phosphate dehydrogenase-like [K00134; EC 1.2.1.12]
- 107516170: glyceraldehyde-3-phosphate dehydrogenase-like [K00134; EC 1.2.1.12]
- GAPDH (107519804): glyceraldehyde-3-phosphate dehydrogenase [K00134; EC 1.2.1.12]
- WNT2B (107499803): protein Wnt-2b isoform X2 [K00182]
- WNT2 (107505364): protein Wnt-2 isoform X4 [K00182]
- SDHA (107499960): succinate dehydrogenase [ubiquinone] flavoprotein subunit, mitochondrial isoform X1 [K00234; EC 1.3.5.1]
- SDHB (107501827): succinate dehydrogenase [ubiquinone] iron-sulfur subunit, mitochondrial [K00235; EC 1.3.5.1]
- SDHC (107504683): succinate dehydrogenase cytochrome b560 subunit, mitochondrial isoform X1 [K00236]
- SDHD (107512967): succinate dehydrogenase [ubiquinone] cytochrome b small subunit, mitochondrial isoform X1 [K00237]
- WNT3 (107508173): proto-oncogene Wnt-3 [K00312]
- WNT3A (107509667): protein Wnt-3a [K00312]
- WNT4 (107513057): protein Wnt-4 isoform X1 [K00408]
- 107515880: cytochrome b-c1 complex subunit Rieske, mitochondrial [K00411; EC 7.1.1.8]
- CYTB (3666156): cytochrome b [K00412]
- 107503471: ubiquinol-cytochrome c reductase cytochrome c1 subunit [K00413]
- 107513320: ubiquinol-cytochrome c reductase core subunit 1 [K00414]
- 107516078: ubiquinol-cytochrome c reductase core subunit 2 [K00415]
- 107517907: ubiquinol-cytochrome c reductase subunit 6 [K00416]
- 107500346: ubiquinol-cytochrome c reductase subunit 7 [K00417]
- 107497034: cytochrome b-c1 complex subunit 8 [K00418]
- 107520492: ubiquinol-cytochrome c reductase subunit 9 [K00419]
- 107500917: ubiquinol-cytochrome c reductase subunit 10 [K00420]
- WNT5B (107500582): protein Wnt-5b isoform X2 [K00444]
- WNT5A (107503411): protein Wnt-5a [K00444]
- WNT6 (107516780): protein Wnt-6 isoform X1 [K00445]
- WNT7A (107502411): protein Wnt-7a [K00572]
- WNT7B (107505517): protein Wnt-7b isoform X1 [K00572]
- WNT8B (107499773): protein Wnt-8b [K00714]
- WNT8A (107518710): protein Wnt-8a [K00714]
- PIK3C3 (107500133): phosphatidylinositol 3-kinase catalytic subunit type 3 isoform X1 [K00914; EC 2.7.1.137]
- PIK3CB (107513958): phosphatidylinositol 4,5-bisphosphate 3-kinase catalytic subunit beta isoform isoform X1 [K00922; EC 2.7.1.153]
- PIK3CA (107517828): phosphatidylinositol 4,5-bisphosphate 3-kinase catalytic subunit alpha isoform [K00922; EC 2.7.1.153]
- PIK3CD (107520152): phosphatidylinositol 4,5-bisphosphate 3-kinase catalytic subunit delta isoform isoform X1 [K00922; EC 2.7.1.153]
- LPL (107503749): lipoprotein lipase [K01059; EC 3.1.1.34]
- WNT9B (107508172): protein Wnt-9b [K01064]
- WNT9A (107509675): protein Wnt-9a [K01064]
- WNT10B (107514289): protein Wnt-10b [K01357]
- WNT10A (107516694): protein Wnt-10a [K01357]
- CAPN1 (107497519): calpain-1 catalytic subunit [K01367; EC 3.4.22.52]
- WNT11 (107519202): protein Wnt-11 [K01384]
- MME (107507593): LOW QUALITY PROTEIN: neprilysin [K01389; EC 3.4.24.11]
- IDE (107514007): insulin-degrading enzyme isoform X1 [K01408; EC 3.4.24.56]
- WNT16 (107500238): protein Wnt-16 [K01558]
- APAF1 (107517482): apoptotic protease-activating factor 1 [K02084]
- APC2 (107500934): adenomatous polyposis coli protein 2 isoform X1 [K02085]
- APC (107512008): adenomatous polyposis coli protein isoform X1 [K02085]
- CDK5 (107520296): cyclin-dependent-like kinase 5 isoform X2 [K02090; EC 2.7.11.22]
- CTNNB1 (107519993): catenin beta-1 [K02105]
- ATP8 (3666152): ATP synthase F0 subunit 8 [K02125]
- ATP6 (3666151): ATP synthase F0 subunit 6 [K02126]
- ATP5PB (107516139): ATP synthase F(0) complex subunit B1, mitochondrial [K02127]
- ATP5MC3 (107504969): ATP synthase F(0) complex subunit C3, mitochondrial [K02128]
- ATP5MC2 (107509866): ATP synthase F(0) complex subunit C2, mitochondrial isoform X1 [K02128]
- ATP5MC1 (118603819): ATP synthase F(0) complex subunit C1, mitochondrial [K02128]
- ATP5PF (107508540): ATP synthase-coupling factor 6, mitochondrial isoform X2 [K02131]
- ATP5F1A (107512344): ATP synthase subunit alpha, mitochondrial [K02132]
- ATP5F1B (107521221): ATP synthase subunit beta, mitochondrial [K02133; EC 7.1.2.2]
- ATP5F1D (107500926): ATP synthase subunit delta, mitochondrial [K02134]
- ATP5F1E (107500091): ATP synthase subunit epsilon, mitochondrial [K02135]
- ATP5F1C (107505971): ATP synthase subunit gamma, mitochondrial isoform X1 [K02136]
- ATP5PO (107520368): ATP synthase subunit O, mitochondrial [K02137]
- ATP5PD (107503791): ATP synthase subunit d, mitochondrial [K02138]
- AXIN1 (107506131): axin-1 isoform X1 [K02157]
- BAD (107497091): bcl2-associated agonist of cell death [K02158]
- DKK4 (107501327): dickkopf-related protein 4 [K02165]
- DKK1 (107515485): dickkopf-related protein 1 [K02165]
- DKK2 (107518807): dickkopf-related protein 2 [K02165]
- 107501627: calmodulin-like protein 5 [K02183]
- CALML4 (107508927): calmodulin-like protein 4 isoform X2 [K02183]
- CALM2 (107509556): calmodulin-2 [K02183]
- CALM1 (107515457): calmodulin-1 [K02183]
- CALM3 (107516034): calmodulin-3 [K02183]
- CALML6 (118604038): calmodulin-like protein 6 [K02183]
- CASP3 (107510456): caspase-3 [K02187; EC 3.4.22.56]
- FZD2 (107508108): frizzled-2 [K02235]
- COX1 (3666153): cytochrome c oxidase subunit I [K02256; EC 7.1.1.9]
- COX2 (3666154): cytochrome c oxidase subunit II [K02261]
- COX3 (3666155): cytochrome c oxidase subunit III [K02262]
- 107502351: cytochrome c oxidase subunit 4 [K02263]
- 107512889: cytochrome c oxidase subunit 4 [K02263]
- 107510524: cytochrome c oxidase subunit 5a [K02264]
- 107509970: cytochrome c oxidase subunit 5b [K02265]
- 107501251: cytochrome c oxidase subunit 6a [K02266]
- 107505626: cytochrome c oxidase subunit 6a [K02266]
- 107497665: cytochrome c oxidase subunit 6b [K02267]
- 107513145: LOW QUALITY PROTEIN: cytochrome c oxidase subunit 6B1-like [K02267]
- 107515431: cytochrome c oxidase subunit 6b [K02267]
- 107507599: cytochrome c oxidase subunit 6c [K02268]
- 107511938: LOW QUALITY PROTEIN: cytochrome c oxidase subunit 6C-like [K02268]
- 107497645: cytochrome c oxidase subunit 7a [K02270]
- 107509286: cytochrome c oxidase subunit 7a [K02270]
- COX7A2L (107509593): cytochrome c oxidase subunit 7a [K02270]
- 118603974: cytochrome c oxidase subunit 7a [K02270]
- 107503849: cytochrome c oxidase subunit 7B, mitochondrial [K02271]
- 107519004: cytochrome c oxidase subunit 7b [K02271]
- 107498048: cytochrome c oxidase subunit 7c [K02272]
- 107503648: cytochrome c oxidase subunit 7c [K02272]
- 107497080: cytochrome c oxidase subunit 8 [K02273]
- FZD3 (107510778): frizzled-3 isoform X1 [K02329]
- DVL3 (107507013): segment polarity protein dishevelled homolog DVL-3 isoform X3 [K02353]
- DVL2 (107509513): segment polarity protein dishevelled homolog DVL-2 isoform X1 [K02353]
- DVL1 (107510646): segment polarity protein dishevelled homolog DVL-1 isoform X1 [K02353]
- FZD4 (107518567): frizzled-4 [K02354]
- FADD (107503382): FAS-associated death domain protein [K02373]
- FZD8 (107505121): frizzled-8 [K02375]
- FZD5 (107505167): frizzled-5 [K02375]
- FZD6 (107512212): frizzled-6 isoform X2 [K02376]
- FZD1 (107500880): frizzled-1 [K02432]
- FZD7 (107519374): frizzled-7 [K02432]
- NFKB1 (107517900): nuclear factor NF-kappa-B p105 subunit isoform X1 [K02580]
- PIK3R1 (107498704): phosphatidylinositol 3-kinase regulatory subunit alpha isoform X1 [K02649]
- 107517899: phosphoinositide-3-kinase regulatory subunit alpha/beta/delta [K02649]
- PIK3R2 (107521668): phosphatidylinositol 3-kinase regulatory subunit beta isoform X1 [K02649]
- PSMA1 (107519400): proteasome subunit alpha type-1 [K02725; EC 3.4.25.1]
- PSMA2 (107497282): proteasome subunit alpha type-2 [K02726; EC 3.4.25.1]
- PSMA3 (107502125): proteasome subunit alpha type-3 [K02727; EC 3.4.25.1]
- PSMA4 (107500521): proteasome subunit alpha type-4 [K02728; EC 3.4.25.1]
- PSMA5 (107516149): proteasome subunit alpha type-5 [K02729; EC 3.4.25.1]
- PSMA6 (107514414): proteasome subunit alpha type-6 [K02730; EC 3.4.25.1]
- PSMA7 (107503668): proteasome subunit alpha type-7 isoform X1 [K02731; EC 3.4.25.1]
- PSMA8 (107518428): proteasome subunit alpha-type 8 [K02731; EC 3.4.25.1]
- PSMB1 (107500159): proteasome subunit beta type-1 [K02732; EC 3.4.25.1]
- PSMB2 (107512091): proteasome subunit beta type-2 [K02734; EC 3.4.25.1]
- PSMB3 (107520678): proteasome subunit beta type-3 [K02735; EC 3.4.25.1]
- PSMB4 (107499048): proteasome subunit beta type-4 [K02736; EC 3.4.25.1]
- PSMB5 (107498041): proteasome subunit beta type-5 [K02737; EC 3.4.25.1]
- PSMB6 (107509459): proteasome subunit beta type-6 [K02738; EC 3.4.25.1]
- PSMB7 (107506651): proteasome subunit beta type-7 [K02739; EC 3.4.25.1]
- HRAS (107507127): GTPase HRas isoform X1 [K02833]
- FZD10 (107511534): frizzled-10 [K02842]
- FZD9 (107511767): frizzled-9 [K02842]
- PSMD2 (107504916): 26S proteasome non-ATPase regulatory subunit 2 [K03028]
- PSMD4 (107498998): 26S proteasome non-ATPase regulatory subunit 4 isoform X1 [K03029]
- PSMD14 (107499882): 26S proteasome non-ATPase regulatory subunit 14 [K03030]
- PSMD14 (107508548): 26S proteasome non-ATPase regulatory subunit 14 [K03030]
- PSMD8 (107520970): 26S proteasome non-ATPase regulatory subunit 8 isoform X2 [K03031]
- PSMD1 (107504976): 26S proteasome non-ATPase regulatory subunit 1 isoform X1 [K03032]
- PSMD3 (107520710): 26S proteasome non-ATPase regulatory subunit 3 [K03033]
- PSMD12 (107502179): 26S proteasome non-ATPase regulatory subunit 12 [K03035]
- PSMD11 (107514642): 26S proteasome non-ATPase regulatory subunit 11 [K03036]
- PSMD6 (107513474): 26S proteasome non-ATPase regulatory subunit 6 [K03037]
- PSMD7 (107511919): 26S proteasome non-ATPase regulatory subunit 7 [K03038]
- PSMD13 (107506504): 26S proteasome non-ATPase regulatory subunit 13 isoform X1 [K03039]
- PSMC2 (107511508): 26S proteasome regulatory subunit 7 [K03061]
- PSMC1 (107515474): 26S proteasome regulatory subunit 4 [K03062]
- 107498695: 26S proteasome regulatory subunit T3 [K03063]
- PSMC4 (107521811): 26S proteasome regulatory subunit 6B [K03063]
- PSMC6 (107498130): 26S proteasome regulatory subunit 10B [K03064]
- PSMC3 (107511840): 26S proteasome regulatory subunit 6A [K03065]
- PSMC5 (107501981): 26S proteasome regulatory subunit 8 isoform X1 [K03066]
- LRP5 (107503467): low-density lipoprotein receptor-related protein 5 isoform X1 [K03068]
- LRP6 (107516546): low-density lipoprotein receptor-related protein 6 isoform X1 [K03068]
- FRAT1 (107520415): proto-oncogene FRAT1 [K03069]
- GSK3B (107517741): glycogen synthase kinase-3 beta isoform X1 [K03083; EC 2.7.11.26]
- FRAT2 (107520416): GSK-3-binding protein FRAT2 [K03096]
- CSNK2A2 (107502669): casein kinase II subunit alpha' isoform X1 [K03097; EC 2.7.11.1]
- CSNK2A1 (107512905): casein kinase II subunit alpha isoform X1 [K03097; EC 2.7.11.1]
- CSNK2B (107498463): casein kinase II subunit beta [K03115]
- TNF (107498497): tumor necrosis factor [K03156]
- TNFRSF1A (107519788): tumor necrosis factor receptor superfamily member 1A isoform X1 [K03158]
- TRAF2 (107503081): TNF receptor-associated factor 2 isoform X3 [K03173; EC 2.3.2.27]
- WNT1 (107514294): proto-oncogene Wnt-1 [K03209]
- EIF2S1 (107503258): eukaryotic translation initiation factor 2 subunit 1 [K03237]
- CAPN2 (107498969): calpain-2 catalytic subunit [K03853; EC 3.4.22.53]
- ND1 (3666157): NADH dehydrogenase subunit 1 [K03878; EC 7.1.1.2]
- ND2 (3666158): NADH dehydrogenase subunit 2 [K03879; EC 7.1.1.2]
- ND3 (3666159): NADH dehydrogenase subunit 3 [K03880; EC 7.1.1.2]
- ND4 (3666160): NADH dehydrogenase subunit 4 [K03881; EC 7.1.1.2]
- ND4L (3666161): NADH dehydrogenase subunit 4L [K03882; EC 7.1.1.2]
- ND5 (3666162): NADH dehydrogenase subunit 5 [K03883; EC 7.1.1.2]
- ND6 (3666163): NADH dehydrogenase subunit 6 [K03884; EC 7.1.1.2]
- NDUFS1 (107505180): NADH-ubiquinone oxidoreductase 75 kDa subunit, mitochondrial isoform X1 [K03934; EC 7.1.1.2]
- NDUFS2 (107504677): NADH dehydrogenase [ubiquinone] iron-sulfur protein 2, mitochondrial [K03935; EC 7.1.1.2]
- NDUFS3 (107511837): NADH dehydrogenase [ubiquinone] iron-sulfur protein 3, mitochondrial [K03936; EC 7.1.1.2]
- NDUFS4 (107509658): NADH dehydrogenase [ubiquinone] iron-sulfur protein 4, mitochondrial [K03937]
- NDUFS5 (107517069): NADH dehydrogenase [ubiquinone] iron-sulfur protein 5 [K03938]
- NDUFS6 (107499974): NADH dehydrogenase [ubiquinone] iron-sulfur protein 6, mitochondrial [K03939]
- NDUFS7 (107500941): NADH dehydrogenase [ubiquinone] iron-sulfur protein 7, mitochondrial [K03940; EC 7.1.1.2]
- NDUFS8 (107503528): NADH dehydrogenase [ubiquinone] iron-sulfur protein 8, mitochondrial [K03941; EC 7.1.1.2]
- NDUFV1 (107503551): NADH dehydrogenase [ubiquinone] flavoprotein 1, mitochondrial [K03942; EC 7.1.1.2]
- NDUFV2 (107498174): NADH dehydrogenase [ubiquinone] flavoprotein 2, mitochondrial isoform X1 [K03943; EC 7.1.1.2]
- NDUFV3 (107510187): NADH dehydrogenase [ubiquinone] flavoprotein 3, mitochondrial isoform X2 [K03944]
- NDUFA1 (118607707): NADH dehydrogenase [ubiquinone] 1 alpha subcomplex subunit 1 [K03945]
- NDUFA2 (107521562): NADH dehydrogenase [ubiquinone] 1 alpha subcomplex subunit 2 [K03946]
- NDUFA3 (107503054): NADH dehydrogenase [ubiquinone] 1 alpha subcomplex subunit 3 [K03947]
- 107500340: NADH dehydrogenase (ubiquinone) 1 alpha subcomplex subunit 4 [K03948]
- COXFA4L2 (107501488): NADH dehydrogenase [ubiquinone] 1 alpha subcomplex subunit 4-like 2 [K03948]
- COXFA4 (107518757): cytochrome c oxidase subunit NDUFA4 [K03948]
- NDUFA5 (107500215): NADH dehydrogenase [ubiquinone] 1 alpha subcomplex subunit 5 [K03949]
- NDUFA6 (107505569): NADH dehydrogenase [ubiquinone] 1 alpha subcomplex subunit 6 [K03950]
- NDUFA7 (107519918): NADH dehydrogenase [ubiquinone] 1 alpha subcomplex subunit 7 isoform X1 [K03951]
- NDUFA8 (107516331): NADH dehydrogenase [ubiquinone] 1 alpha subcomplex subunit 8 [K03952]
- NDUFA9 (107513442): NADH dehydrogenase [ubiquinone] 1 alpha subcomplex subunit 9, mitochondrial [K03953]
- NDUFA10 (107510586): NADH dehydrogenase [ubiquinone] 1 alpha subcomplex subunit 10, mitochondrial isoform X2 [K03954]
- NDUFAB1 (107516106): acyl carrier protein, mitochondrial [K03955]
- NDUFA11 (107510995): NADH dehydrogenase [ubiquinone] 1 alpha subcomplex subunit 11 [K03956]
- NDUFB1 (107511238): LOW QUALITY PROTEIN: NADH dehydrogenase [ubiquinone] 1 beta subcomplex subunit 1 [K03957]
- NDUFB2 (107504059): NADH dehydrogenase [ubiquinone] 1 beta subcomplex subunit 2, mitochondrial [K03958]
- NDUFB3 (107503161): NADH dehydrogenase [ubiquinone] 1 beta subcomplex subunit 3 isoform X1 [K03959]
- NDUFB4 (107517762): NADH dehydrogenase [ubiquinone] 1 beta subcomplex subunit 4 [K03960]
- NDUFB5 (107501648): NADH dehydrogenase [ubiquinone] 1 beta subcomplex subunit 5, mitochondrial isoform X1 [K03961]
- NDUFB6 (107502802): NADH dehydrogenase [ubiquinone] 1 beta subcomplex subunit 6 [K03962]
- NDUFB7 (107519420): NADH dehydrogenase [ubiquinone] 1 beta subcomplex subunit 7 [K03963]
- NDUFB8 (107499769): NADH dehydrogenase [ubiquinone] 1 beta subcomplex subunit 8, mitochondrial [K03964]
- NDUFB9 (107521586): NADH dehydrogenase [ubiquinone] 1 beta subcomplex subunit 9 isoform X1 [K03965]
- NDUFB10 (107506067): NADH dehydrogenase [ubiquinone] 1 beta subcomplex subunit 10 [K03966]
- NDUFC1 (107515342): NADH dehydrogenase [ubiquinone] 1 subunit C1, mitochondrial [K03967]
- NDUFC2 (107519203): NADH dehydrogenase [ubiquinone] 1 subunit C2 [K03968]
- CHRM1 (107501614): muscarinic acetylcholine receptor M1 [K04129]
- CHRM3 (107502405): muscarinic acetylcholine receptor M3 [K04131]
- CHRM5 (107518787): muscarinic acetylcholine receptor M5 [K04133]
- PPP3CC (107509227): serine/threonine-protein phosphatase 2B catalytic subunit gamma isoform isoform X1 [K04348; EC 3.1.3.16]
- PPP3CB (107516843): serine/threonine-protein phosphatase 2B catalytic subunit beta isoform isoform X1 [K04348; EC 3.1.3.16]
- PPP3CA (107517885): serine/threonine-protein phosphatase 2B catalytic subunit alpha isoform isoform X3 [K04348; EC 3.1.3.16]
- BRAF (107504052): serine/threonine-protein kinase B-raf isoform X2 [K04365; EC 2.7.11.1]
- RAF1 (107519729): RAF proto-oncogene serine/threonine-protein kinase isoform X1 [K04366; EC 2.7.11.1]
- MAP2K1 (107508942): dual specificity mitogen-activated protein kinase kinase 1 isoform X1 [K04368; EC 2.7.12.2]
- MAP2K2 (107510634): dual specificity mitogen-activated protein kinase kinase 2 isoform X1 [K04369; EC 2.7.12.2]
- MAPK1 (107497830): mitogen-activated protein kinase 1 [K04371; EC 2.7.11.24]
- MAPK3 (107515836): mitogen-activated protein kinase 3 isoform X1 [K04371; EC 2.7.11.24]
- ATF4 (107500816): cyclic AMP-dependent transcription factor ATF-4 [K04374]
- MAPT (107508176): microtubule-associated protein tau isoform X1 [K04380]
- IL1A (107514909): interleukin-1 alpha [K04383]
- AXIN2 (107510301): axin-2 isoform X1 [K04385]
- FAS (107502212): tumor necrosis factor receptor superfamily member 6 isoform X1 [K04390]
- CASP7 (107511708): caspase-7 isoform X1 [K04397; EC 3.4.22.60]
- CASP8 (107503155): caspase-8 isoform X1 [K04398; EC 3.4.22.61]
- CASP9 (107501830): caspase-9 [K04399; EC 3.4.22.62]
- MAP3K5 (107521291): mitogen-activated protein kinase kinase kinase 5 isoform X1 [K04426; EC 2.7.11.25]
- MAP2K7 (107519926): dual specificity mitogen-activated protein kinase kinase 7 isoform X1 [K04431; EC 2.7.12.2]
- MAPK8 (107509910): mitogen-activated protein kinase 8 isoform X1 [K04440; EC 2.7.11.24]
- MAPK9 (107512328): mitogen-activated protein kinase 9 isoform X1 [K04440; EC 2.7.11.24]
- MAPK10 (107515392): mitogen-activated protein kinase 10 isoform X1 [K04440; EC 2.7.11.24]
- DDIT3 (107501502): DNA damage-inducible transcript 3 protein [K04452]
- AKT1 (107498395): RAC-alpha serine/threonine-protein kinase [K04456; EC 2.7.11.1]
- AKT3 (107513978): RAC-gamma serine/threonine-protein kinase isoform X1 [K04456; EC 2.7.11.1]
- AKT2 (107521783): RAC-beta serine/threonine-protein kinase isoform X1 [K04456; EC 2.7.11.1]
- CHUK (107499756): inhibitor of nuclear factor kappa-B kinase subunit alpha isoform X1 [K04467; EC 2.7.11.10]
- PSEN1 (107505017): presenilin-1 [K04505; EC 3.4.23.-]
- IL1B (107514900): interleukin-1 beta isoform X1 [K04519]
- APP (107498323): amyloid beta A4 protein [K04520]
- BACE1 (107505049): beta-secretase 1 isoform X1 [K04521; EC 3.4.23.46]
- PSEN2 (107517103): presenilin-2 isoform X2 [K04522; EC 3.4.23.-]
- APOE (107513478): apolipoprotein E [K04524]
- INS (107513269): insulin isoform X1 [K04526]
- INSR (107519908): insulin receptor isoform X1 [K04527; EC 2.7.10.1]
- SNCA (107518942): alpha-synuclein [K04528]
- APBB1 (107504368): amyloid beta A4 precursor protein-binding family B member 1 [K04529]
- NAE1 (107519834): NEDD8-activating enzyme E1 regulatory subunit [K04532]
- LRP1 (107501485): prolow-density lipoprotein receptor-related protein 1 isoform X1 [K04550]
- GRM5 (107514938): metabotropic glutamate receptor 5 isoform X1 [K04604]
- GNAQ (107517194): guanine nucleotide-binding protein G(q) subunit alpha [K04634]
- BID (107500447): BH3-interacting domain death agonist isoform X1 [K04726]
- RELA (107497522): transcription factor p65 [K04735]
- 107504291: caspase 12 [K04741; EC 3.4.22.-]
- CHRNA7 (107515755): neuronal acetylcholine receptor subunit alpha-7 isoform X1 [K04809]
- CACNA1C (107500540): voltage-dependent L-type calcium channel subunit alpha-1C isoform X1 [K04850]
- CACNA1D (107516535): voltage-dependent L-type calcium channel subunit alpha-1D isoform X12 [K04851]
- CACNA1F (107514999): voltage-dependent L-type calcium channel subunit alpha-1F isoform X1 [K04853]
- CACNA1S (107513628): voltage-dependent L-type calcium channel subunit alpha-1S [K04857]
- ITPR1 (107504134): inositol 1,4,5-trisphosphate receptor type 1 isoform X1 [K04958]
- ITPR2 (107497427): inositol 1,4,5-trisphosphate receptor type 2 isoform X1 [K04959]
- ITPR3 (107511965): inositol 1,4,5-trisphosphate receptor type 3 isoform X1 [K04960]
- RYR3 (107518789): ryanodine receptor 3 [K04963]
- GRIN1 (107503090): glutamate receptor ionotropic, NMDA 1 isoform X1 [K05208]
- GRIN2A (107514651): glutamate receptor ionotropic, NMDA 2A isoform X1 [K05209]
- GRIN2B (107508606): glutamate receptor ionotropic, NMDA 2B [K05210]
- GRIN2C (107503801): glutamate receptor ionotropic, NMDA 2C isoform X1 [K05211]
- GRIN2D (107498864): glutamate receptor ionotropic, NMDA 2D [K05212]
- IL6 (107518120): interleukin-6 isoform X2 [K05405]
- CSF1 (107516132): macrophage colony-stimulating factor 1 isoform X1 [K05453]
- ATP2A3 (107507669): sarcoplasmic/endoplasmic reticulum calcium ATPase 3 isoform X1 [K05853; EC 7.2.2.10]
- ATP2A2 (107513235): sarcoplasmic/endoplasmic reticulum calcium ATPase 2 isoform X2 [K05853; EC 7.2.2.10]
- ATP2A1 (107515804): sarcoplasmic/endoplasmic reticulum calcium ATPase 1 isoform X2 [K05853; EC 7.2.2.10]
- PLCB3 (107497081): 1-phosphatidylinositol 4,5-bisphosphate phosphodiesterase beta-3 [K05858; EC 3.1.4.11]
- PLCB1 (107506114): 1-phosphatidylinositol 4,5-bisphosphate phosphodiesterase beta-1 isoform X1 [K05858; EC 3.1.4.11]
- PLCB2 (107514464): 1-phosphatidylinositol 4,5-bisphosphate phosphodiesterase beta-2 isoform X1 [K05858; EC 3.1.4.11]
- PLCB4 (107519930): 1-phosphatidylinositol 4,5-bisphosphate phosphodiesterase beta-4 isoform X1 [K05858; EC 3.1.4.11]
- VDAC1 (107506795): voltage-dependent anion-selective channel protein 1 [K05862]
- 107498648: ADP/ATP translocase 3-like [K05863]
- SLC25A5 (107506524): ADP/ATP translocase 2 [K05863]
- SLC25A4 (107510449): ADP/ATP translocase 1 [K05863]
- SLC25A31 (107512501): ADP/ATP translocase 4 [K05863]
- SLC25A6 (107512547): ADP/ATP translocase 3 [K05863]
- PPID (107507561): peptidyl-prolyl cis-trans isomerase D [K05864; EC 5.2.1.8]
- ADAM17 (107498263): disintegrin and metalloproteinase domain-containing protein 17 [K06059; EC 3.4.24.86]
- PSENEN (107497630): gamma-secretase subunit PEN-2 [K06170]
- NCSTN (107508040): nicastrin [K06171]
- APH1A (107499033): gamma-secretase subunit APH-1A [K06172]
- APH1B (107508993): gamma-secretase subunit APH-1B [K06172]
- PPP3R2 (107499586): calcineurin subunit B type 2 [K06268]
- PPP3R1 (107506933): calcineurin subunit B type 1 [K06268]
- ADRM1 (107503669): proteasomal ubiquitin receptor ADRM1 [K06691]
- PSMD9 (107515236): 26S proteasome non-ATPase regulatory subunit 9 isoform X1 [K06693]
- ADAM10 (107518608): disintegrin and metalloproteinase domain-containing protein 10 [K06704; EC 3.4.24.81]
- IRS2 (107511114): insulin receptor substrate 2 isoform X1 [K07187]
- MTOR (107513109): serine/threonine-protein kinase mTOR isoform X2 [K07203; EC 2.7.11.1]
- IKBKB (107501353): inhibitor of nuclear factor kappa-B kinase subunit beta isoform X1 [K07209; EC 2.7.11.10]
- IKBKG (107499585): NF-kappa-B essential modulator isoform X1 [K07210]
- 107497847: LOW QUALITY PROTEIN: tubulin alpha-3 chain-like [K07374]
- 107497857: tubulin alpha-3 chain-like [K07374]
- TUBA8 (107500328): tubulin alpha-8 chain isoform X1 [K07374]
- 107514241: tubulin alpha-1B chain [K07374]
- 107514242: tubulin alpha-1A chain isoform X1 [K07374]
- 107514243: tubulin alpha-1C chain [K07374]
- 107516732: tubulin alpha-4A chain isoform X1 [K07374]
- 107516782: tubulin alpha-1B chain-like [K07374]
- TUBB6 (107497724): tubulin beta-6 chain isoform X2 [K07375]
- TUBB (107498082): tubulin beta chain [K07375]
- TUBB1 (107500090): tubulin beta-1 chain [K07375]
- 107502098: tubulin beta-3 chain [K07375]
- TUBB4B (107503105): tubulin beta-4B chain [K07375]
- TUBB4A (107511148): tubulin beta-4A chain [K07375]
- TUBB2A (107521721): tubulin beta-2A chain [K07375]
- TUBB2B (107521722): tubulin beta-2B chain [K07375]
- BACE2 (107498533): LOW QUALITY PROTEIN: beta-secretase 2 [K07747; EC 3.4.23.45]
- KRAS (107497434): GTPase KRas isoform X1 [K07827]
- NRAS (107499847): LOW QUALITY PROTEIN: GTPase NRas [K07828]
- NOX1 (107503353): NADPH oxidase 1 [K08008]
- ULK2 (107511063): serine/threonine-protein kinase ULK2 isoform X1 [K08269; EC 2.7.11.1]
- ATG13 (107511859): autophagy-related protein 13 isoform X1 [K08331]
- PIK3R4 (107508463): phosphoinositide 3-kinase regulatory subunit 4 isoform X1 [K08333; EC 2.7.11.1]
- BECN2 (107497279): beclin-2 [K08334]
- BECN1 (107513845): beclin-1 [K08334]
- HSD17B10 (107506614): 3-hydroxyacyl-CoA dehydrogenase type-2 [K08683; EC 1.1.1.35, 1.1.1.178]
- 107504184: cytochrome c [K08738]
- 107518128: cytochrome c [K08738]
- ARAF (107509353): serine/threonine-protein kinase A-Raf isoform X1 [K08845; EC 2.7.11.1]
- ERN1 (107502023): serine/threonine-protein kinase/endoribonuclease IRE1 isoform X1 [K08852; EC 2.7.11.1, 3.1.26.-]
- EIF2AK3 (107512376): eukaryotic translation initiation factor 2-alpha kinase 3 isoform X1 [K08860; EC 2.7.11.1]
- CSNK1A1 (107513552): casein kinase I isoform X1 [K08957; EC 2.7.11.1]
- 107519258: casein kinase I isoform epsilon isoform X1 [K08960; EC 2.7.11.1]
- XBP1 (107520486): LOW QUALITY PROTEIN: X-box-binding protein 1 [K09027]
- ATF6 (107502472): cyclic AMP-dependent transcription factor ATF-6 alpha [K09054]
- PPIF (107520810): peptidyl-prolyl cis-trans isomerase F, mitochondrial [K09565; EC 5.2.1.8]
- KIF5A (107501516): kinesin heavy chain isoform X1 [K10396; EC 5.6.1.3]
- KIF5C (107513931): kinesin heavy chain [K10396; EC 5.6.1.3]
- KIF5B (107518439): kinesin-1 heavy chain [K10396; EC 5.6.1.3]
- KLC2 (107497533): kinesin light chain 2 [K10407]
- KLC1 (107498378): kinesin light chain 1 isoform X1 [K10407]
- KLC4 (107501964): kinesin light chain 4 isoform X1 [K10407]
- KLC3 (107513627): kinesin light chain 3 [K10407]
- SEM1 (107504477): 26S proteasome complex subunit SEM1 [K10881]
- NDUFB11 (107501551): NADH dehydrogenase [ubiquinone] 1 beta subcomplex subunit 11, mitochondrial [K11351]
- NDUFA12 (107519774): NADH dehydrogenase [ubiquinone] 1 alpha subcomplex subunit 12 [K11352]
- NDUFA13 (107503701): NADH dehydrogenase [ubiquinone] 1 alpha subcomplex subunit 13 [K11353]
- CDK5R1 (107514644): cyclin-dependent kinase 5 activator 1 [K11716]
- PTGS2 (107521616): prostaglandin G/H synthase 2 [K11987; EC 1.14.99.1]
- NOS1 (107513162): nitric oxide synthase, brain [K13240; EC 1.14.13.39]
- NOS2 (107497410): nitric oxide synthase, inducible isoform X1 [K13241; EC 1.14.13.39]
- SLC39A1 (107509163): zinc transporter ZIP1 [K14709]
- 107513495: zinc transporter ZIP2-like [K14709]
- SLC39A3 (107520142): zinc transporter ZIP3 [K14709]
- SLC39A2 (107521095): LOW QUALITY PROTEIN: zinc transporter ZIP2 [K14709]
- SLC39A4 (107503462): LOW QUALITY PROTEIN: zinc transporter ZIP4 [K14710]
- SLC39A5 (107521266): zinc transporter ZIP5 isoform X1 [K14711]
- SLC39A6 (107501297): zinc transporter ZIP6 isoform X1 [K14712]
- SLC39A7 (107511985): zinc transporter SLC39A7 [K14713]
- SLC39A8 (107517910): LOW QUALITY PROTEIN: zinc transporter ZIP8 [K14714]
- SLC39A9 (107503269): zinc transporter ZIP9 isoform X1 [K14715]
- SLC39A10 (107508403): zinc transporter ZIP10 [K14716]
- SLC39A11 (107510268): zinc transporter ZIP11 isoform X1 [K14717]
- SLC39A12 (107513666): zinc transporter ZIP12 isoform X1 [K14718]
- SLC39A13 (107511841): zinc transporter ZIP13 isoform X1 [K14719]
- SLC39A14 (107509228): zinc transporter ZIP14 isoform X1 [K14720]
- 107509488: voltage-dependent anion channel protein 2 [K15040]
- VDAC2 (107518519): voltage-dependent anion-selective channel protein 2 [K15040]
- VDAC3 (107501347): voltage-dependent anion-selective channel protein 3 isoform X1 [K15041]
- IRS1 (107497246): insulin receptor substrate 1 [K16172]
- EIF2AK2 (107519635): interferon-induced, double-stranded RNA-activated protein kinase [K16195; EC 2.7.11.1]
- IRS4 (107506967): insulin receptor substrate 4 [K17446]
- RB1CC1 (107502095): RB1-inducible coiled-coil protein 1 isoform X1 [K17589]
- ATG14 (107510917): beclin 1-associated autophagy-related key regulator [K17889]
- ATG2A (107517101): autophagy-related protein 2 homolog A isoform X1 [K17906]
- ATG2B (107518323): autophagy-related protein 2 homolog B isoform X1 [K17906]
- WIPI2 (107505308): WD repeat domain phosphoinositide-interacting protein 2 isoform X3 [K17908]
- WIPI1 (107510293): WD repeat domain phosphoinositide-interacting protein 1 isoform X1 [K17908]
- AMBRA1 (107511862): activating molecule in BECN1-regulated autophagy protein 1 isoform X1 [K17985]
- AGER (107498452): receptor for advanced glycosylation end products [K19722]
- ATG101 (107509824): autophagy-related protein 101 isoform X1 [K19730]
- RTN4 (107502709): reticulon-4 [K20720]
- RTN3 (107497098): reticulon-3 [K20723]
- MCU (107516793): calcium uniporter protein, mitochondrial [K20858]
- NRBF2 (107517970): nuclear receptor-binding factor 2 isoform X1 [K21246]
- ULK1 (107511543): serine/threonine-protein kinase ULK1 isoform X1 [K21357; EC 2.7.11.1]
- SLC11A2 (107509802): natural resistance-associated macrophage protein 2 isoform X1 [K21398]
- CYBB (107503927): NADPH oxidase 2 [K21421; EC 1.-.-.-]
- NOX4 (107514942): NADPH oxidase 4 [K21423; EC 1.6.3.-]
